Organism: Flavobacterium branchiophilum FL-15. Proteins placed by automatic annotation (unreviewed entries).

Sub-pathway: quinolinate from L-kynurenine
Step 1 of 3: kynurenine 3-monooxygenase (EC 1.14.13.9). Genes: kmo (FBFL15_0983, G2Z7H5)
  L-kynurenine + NADPH + O2 + H(+) = 3-hydroxy-L-kynurenine + NADP(+) + H2O [RHEA:20545]
Step 2 of 3: kynureninase (EC 3.7.1.3). Genes: kynU (FBFL15_0649, G2Z602)
  3-hydroxy-L-kynurenine + H2O = 3-hydroxyanthranilate + L-alanine + H(+) [RHEA:25143]
  L-kynurenine + H2O = anthranilate + L-alanine + H(+) [RHEA:16813]
Step 3 of 3: 3-hydroxyanthranilate 3,4-dioxygenase (EC 1.13.11.6). Genes: haaO (FBFL15_0559, G2Z5F7)
  3-hydroxyanthranilate + O2 = (2Z,4Z)-2-amino-3-carboxymuconate 6-semialdehyde [RHEA:17953]

Sub-pathway: nicotinate D-ribonucleotide from quinolinate
Step 1 of 1: nicotinate-nucleotide diphosphorylase (carboxylating) (EC 2.4.2.19). Genes: nadC (FBFL15_1591, G2Z192)
  nicotinate beta-D-ribonucleotide + CO2 + diphosphate = quinolinate + 5-phospho-alpha-D-ribose 1-diphosphate + 2 H(+) [RHEA:12733]

Sub-pathway: deamido-NAD(+) from nicotinate D-ribonucleotide
Step 1 of 1: nicotinate-nucleotide adenylyltransferase (EC 2.7.7.18). Genes: nadD (FBFL15_0185, G2Z402)
  nicotinate beta-D-ribonucleotide + ATP + H(+) = deamido-NAD(+) + diphosphate [RHEA:22860]

Sub-pathway: NAD(+) from deamido-NAD(+) (ammonia route)
Step 1 of 1: NAD(+) synthase (EC 6.3.1.5). Genes: nadE (FBFL15_2358, G2Z327)
  deamido-NAD(+) + NH4(+) + ATP = AMP + diphosphate + NAD(+) + H(+) [RHEA:21188]

Pathway: NAD(+) biosynthesis (cofactor biosynthesis) in Flavobacterium branchiophilum FL-15.
